# DNA replication - Halomonas cupida
KEGG pathway hck03030
Organism: Halomonas cupida (Prokaryotes > Bacteria > other Gammaproteobacteria > Halomonas)
Projected from a reference pathway through KEGG orthologs, so not all of it need apply to this organism.
Class: Genetic Information Processing > Replication and repair

Genes
MRB56_03580: 3'-5' exonuclease [K02342; EC 2.7.7.7]
MRB56_05165: 3'-5' exonuclease [K02342; EC 2.7.7.7]
MRB56_08720: hypothetical protein [K02342; EC 2.7.7.7]
dnaQ (MRB56_10785): (GenBank) DNA polymerase III subunit epsilon [K02342; EC 2.7.7.7]
dnaE (MRB56_03115): (GenBank) DNA polymerase III subunit alpha [K02337; EC 2.7.7.7]
dnaX (MRB56_14800): (GenBank) DNA polymerase III subunit gamma/tau [K02343; EC 2.7.7.7]
MRB56_14060: DNA polymerase III subunit delta' [K02341; EC 2.7.7.7]
holA (MRB56_13500): (GenBank) DNA polymerase III subunit delta [K02340; EC 2.7.7.7]
MRB56_19635: DNA polymerase III subunit chi [K02339; EC 2.7.7.7]
dnaN (MRB56_00010): (GenBank) DNA polymerase III subunit beta [K02338; EC 2.7.7.7]
dnaB (MRB56_03770): (GenBank) replicative DNA helicase [K02314; EC 5.6.2.3]
dnaB (MRB56_09215): (GenBank) replicative DNA helicase [K02314; EC 5.6.2.3]
dnaB (MRB56_22430): (GenBank) replicative DNA helicase [K02314; EC 5.6.2.3]
dnaG (MRB56_18710): (GenBank) DNA primase [K02316; EC 2.7.7.101]
ssb (MRB56_01795): (GenBank) single-stranded DNA-binding protein [K03111]
MRB56_15850: single-stranded DNA-binding protein [K03111]
MRB56_22375: single-stranded DNA-binding protein [K03111]
rnhA (MRB56_10780): (GenBank) ribonuclease HI [K03469; EC 3.1.26.4]
rnhB (MRB56_03105): (GenBank) ribonuclease HII [K03470; EC 3.1.26.4]
polA (MRB56_21265): (GenBank) DNA polymerase I [K02335; EC 2.7.7.7]
ligA (MRB56_18800): (GenBank) NAD-dependent DNA ligase LigA [K01972; EC 6.5.1.2]
MRB56_01370
